Organism: Acer truncatum
Source: MapMan bin assignment (PLAZA 5.0)

Genes assigned to this bin (3):
- Atru.chr3.2837
- Atru.chr7.1439
- Atru.chr3.2836

MapMan bin: RNA processing > pre-mRNA splicing > spliceosome-associated non-snRNP MOS4-associated complex (MAC) > associated components > component SKIP/MAC6
Identifier: 16.2.5.2.2
Parent bin: RNA processing > pre-mRNA splicing > spliceosome-associated non-snRNP MOS4-associated complex (MAC) > associated components
